EMBL GEMs Thermoleophilum album ATCC 35263, a genome-scale metabolic model of Thermoleophilum album ATCC 35263: subsystems with one or two reactions
The model file names no subsystems; reactions are grouped by the subsystem or pathway that their identifiers have in BiGG, VMH, KEGG or MetaCyc, so a group may be only a fragment of its pathway.

Ubiquinone and other terpenoid-quinone biosynthesis
1. 2 succinyl 6 hydroxy 2 4 cyclohexadiene 1 carboxylate synthase (2S6HCCi), EC 2.2.1.9, 2.5.1.64, 4.1.1.71
   2-Oxoglutarate + H+ + Isochorismate → 2-Succinyl-6-hydroxy-2,4-cyclohexadiene-1-carboxylate + CO2 + Pyruvate  (cytosol)
   Genes: WP_093118258.1

Benzoate degradation
1. 3-oxoadipyl-CoA thiolase (3OXCOAT), EC 2.3.1.174
   CoA + 3-Oxoadipyl-CoA → Acetyl-CoA + Succinyl-CoA  (cytosol)
   Genes: WP_093115475.1 or WP_093117597.1

Aminosugars metabolism
1. Phosphoacetylglucosamine mutase (ACGAMPM), EC 5.4.2.3
   N-Acetyl-D-glucosamine 6-phosphate ⇌ N-Acetyl-D-glucosamine 1-phosphate  (cytosol)
   Genes: WP_093118829.1

Carbohydrate Metabolism
1. Acetolactate decarboxylase (ACLDC), EC 4.1.1.5
   (S)-2-Acetolactate + H+ → CO2 + R Acetoin  (cytosol)

Fatty Acid Degradation
1. Acyl-CoA dehydrogenase (butanoyl-CoA) (ACOAD1), EC 1.3.99.2
   Crotonoyl-CoA + H+ + NADH → Butanoyl-CoA + NAD+  (cytosol)
   Genes: WP_093117212.1 or WP_093118845.1
2. Acyl-CoA dehydrogenase (hexanoyl-CoA) (ACOAD2), EC 1.3.1.44
   H+ + Trans-Hex-2-enoyl-CoA + NADH → Hexanoyl-CoA (n-C6:0CoA) + NAD+  (cytosol)
   Genes: WP_093118845.1

Propanoate metabolism
1. Acetyl-CoA synthase (propionate) (ACS2), EC 6.2.1.17
   ATP + CoA + Propionate (n-C3:0) → AMP + Propanoyl-CoA + Diphosphate  (cytosol)
   Genes: WP_093118338.1 or WP_093118593.1 or WP_093118719.1
2. Propionyl-CoA carboxylase (PPCOAC), EC 6.4.1.3
   ATP + Bicarbonate + Propanoyl-CoA → ADP + H+ + (S)-Methylmalonyl-CoA + Phosphate  (cytosol)
   Genes: WP_093118595.1

Nucleotides
1. Adenylate kinase (d form) (ADKd)
   DAMP + DATP ⇌ 2 DADP  (cytosol)
   Genes: WP_093117357.1

Transport of unknown mechanism
1. Acetamide transport, extracellular (ADtr)
   Acetamide [extracellular space] ⇌ Acetamide [cytosol]

Thiamine metabolism
1. 4 amino 5 hydroxymethyl 2 methylpyrimidine synthetase (AHMMPS)
   5-amino-1-(5-phospho-D-ribosyl)imidazole + 2 H+ → 4-Amino-5-hydroxymethyl-2-methylpyrimidine + Glycolaldehyde + Phosphate  (cytosol)
   Genes: WP_093118889.1
2. Thiaminase (TMN), EC 3.5.99.2
   H2O + Thiamin → 4-Amino-5-hydroxymethyl-2-methylpyrimidine + 4-Methyl-5-(2-hydroxyethyl)-thiazole + H+  (cytosol)

Coenzymes and prosthetic groups
1. 4 amino 5 hydroxymethyl 2 methylpyrimidine synthetase (AHMMPS_1)
   5-amino-1-(5-phospho-D-ribosyl)imidazole + H2O → 4-Amino-5-hydroxymethyl-2-methylpyrimidine + Glycolaldehyde + 0.5 O2 + Phosphate  (cytosol)
   Genes: WP_093118889.1

IMP Biosynthesis
1. Phosphoribosylaminoimidazole carboxylase (AIRCr), EC 4.1.1.21
   5-amino-1-(5-phospho-D-ribosyl)imidazole + CO2 ⇌ 5-amino-1-(5-phospho-D-ribosyl)imidazole-4-carboxylate + H+  (cytosol)
   Genes: WP_093117329.1 or (WP_093116406.1 and WP_093117329.1)

Glycerolipid metabolism
1. Alcohol dehydrogenase  glycerol  NADP (ALCD19y), EC 1.1.1.72
   D-Glyceraldehyde + H+ + NADPH → Glycerol + NADP+  (cytosol)
   Genes: WP_093116815.1
2. D-Glyceraldehyde dehydrogenase (GLYALDDr), EC 1.2.1.3
   D-Glyceraldehyde + H2O + NAD+ → (R)-Glycerate + 2 H+ + NADH  (cytosol)
   Genes: WP_093116648.1

1 2 Propanediol Catabolism
1. Alcohol dehydrogenase Propanal (ALCD3ir), EC 1.1.1.202
   H+ + NADH + Propanal ⇌ NAD+ + 1-Propanol  (cytosol)
   Genes: WP_093118241.1

Redox Metabolism
1. Aldehyde dehydrogenase  formaldehyde  NAD (ALDD1), EC 1.2.1.46
   Formaldehyde + H2O + NAD+ → Formate + 2 H+ + NADH  (cytosol)
   Genes: WP_093116648.1 or WP_093117359.1

Other Amino Acid Metabolism
1. Amidase (AMID4), EC 3.5.1.4
   H2O + Acetamide → Acetate + Ammonium  (cytosol)
   Genes: WP_093116905.1

Ubiquinone Biosynthesis
1. S-adenosylmethione:2-demthylmenaquinone methyltransferase (menaquinone 8) (AMMQT8)
   2-Demethylmenaquinone 8 + S-Adenosyl-L-methionine + H+ → S-Adenosyl-L-homocysteine + Menaquinol 8  (cytosol)
   Genes: WP_093115224.1

Starch and sucrose metabolism
1. Beta-glucosidase (BGLA), EC 3.2.1.74
   H2O + Cellobiose → 2 D-Glucose  (cytosol)
   Genes: WP_093115776.1
2. Maltose phosphorylase (MPL), EC 2.4.1.8
   Maltose + Phosphate → D-Glucose + Beta D Glucose 1 phosphate  (cytosol)
   Genes: WP_093119036.1

Cellulose Metabolism
1. Cellobiose phosphorylase (CEPA), EC 2.4.1.20
   Phosphate + Cellobiose ⇌ D-Glucose 1-phosphate + D-Glucose  (cytosol)

Purine metabolism
1. Deoxyadenosine kinase (DADNK), EC 2.7.1.76
   ATP + Deoxyadenosine → ADP + DAMP + H+  (cytosol)
2. Nucleoside diphosphate kinase  ATPIDP (NDPK9), EC 2.7.4.6
   ATP + IDP → ADP + ITP  (cytosol)
   Genes: WP_093117650.1

Pyrimidine metabolism
1. DCTP deaminase (DCTPD2), EC 3.5.4.13
   CTP + H+ + H2O → Ammonium + UTP  (cytosol)
   Genes: WP_093116228.1
2. Pyruvate kinase(5) (PYK5), EC 2.7.1.40
   H+ + IDP + Phosphoenolpyruvate → ITP + Pyruvate  (cytosol)
   Genes: WP_093116774.1

Riboflavin metabolism
1. GTP cyclohydrolase II (GTPCII)
   GTP + 3 H2O → Formate + 2 H+ + Diphosphate + 2 5 Diamino 6 hydroxy 4 5 phosphoribosylamino pyrimidine  (cytosol)
2. Diaminohydroxyphosphoribosylaminopyrimidine deaminase (DHPPDA)
   H+ + H2O + 2 5 Diamino 6 hydroxy 4 5 phosphoribosylamino pyrimidine → 5-Amino-6-(5'-phosphoribosylamino)uracil + Ammonium  (cytosol)
   Genes: WP_093118424.1

Fatty acid activation
1. Fatty acid  CoA ligase  hexadecanoate (FACOAL160), EC 6.2.1.3
   ATP + CoA + Hexadecanoate (n-C16:0) → AMP + Palmitoyl-CoA (n-C16:0CoA) + Diphosphate  (cytosol)
   Genes: WP_093118082.1

Fatty Acid Metabolism
1. FAS200
   3 H+ + Malonyl-CoA + 2 NADPH + Octadecanoate (n-C18:0) → CO2 + CoA + H2O + 2 NADP+ + Arachidic acid  (cytosol)
2. PLCD
   H2O + Phosphatidyl 1D myo inositol → 1,2-Diacyl-sn-glycerol (dihexadecanoyl, n-C16:0) + H+ + 1D-myo-Inositol 1-phosphate  (cytosol)
   Genes: WP_093115321.1

Energy Metabolism
1. Quinon:iron(III) oxidoreductase (FERIRDe)
   2 Fe3+ [extracellular space] + Ubiquinol [cytosol] → 2 Fe2+ [extracellular space] + 2 H+ [extracellular space] + Ubiquinone [cytosol]
2. NADH dehydrogenase (NADHDH)
   3 H+ [cytosol] + NADH [cytosol] + Ubiquinone [cytosol] → NAD+ [cytosol] + 2 H+ [extracellular space] + Ubiquinol [cytosol]
   Genes: WP_093115867.1

Membrane bioenergetics
1. FMN reductase  NADPH dependent (FMNRy)
   FMN + H+ + NADPH → NADP+ + Flavin mononucleotide reduced  (cytosol)

Respiratory chain
1. FRDO, EC 1.18.1.2
   NADP+ + Reduced ferredoxin ⇌ H+ + NADPH + Oxidized ferredoxin  (cytosol)
   Genes: WP_093115495.1 and WP_093115497.1

Glycine, serine and threonine metabolism
1. Glycine-cleavage complex (GCCa), EC 1.4.4.2
   Glycine + H+ + Lipoylprotein → CO2 + S Aminomethyldihydrolipoylprotein  (cytosol)

One carbon pool by folate
1. Glycine cleavage complex (GCCb), EC 2.1.2.10
   5,6,7,8-Tetrahydrofolate + S Aminomethyldihydrolipoylprotein → 5,10-Methylenetetrahydrofolate + Ammonium + Dihydrolipolprotein  (cytosol)
   Genes: WP_093118490.1 or (WP_093118488.1 and WP_093118490.1)

Glutamate metabolism
1. Glutamine synthetase (GLNS), EC 6.3.1.2
   ATP + L-Glutamate + Ammonium → ADP + L-Glutamine + H+ + Phosphate  (cytosol)
   Genes: WP_093117112.1 or WP_093118727.1
2. Glutamate synthase (NADPH) (GLUSy), EC 1.4.1.13
   2-Oxoglutarate + L-Glutamine + H+ + NADPH → 2 L-Glutamate + NADP+  (cytosol)
   Genes: WP_093116988.1 and WP_093116990.1

Glyoxylate and dicarboxylate metabolism
1. Glycolate oxidase (GLYCTO1), EC 1.1.3.15
   Glycolate + O2 → Glyoxylate + Hydrogen peroxide  (cytosol)
   Genes: WP_093115931.1
2. Glyoxylate oxidase (GLXO1)
   Glyoxylate + H2O + NAD+ → 2 H+ + NADH + Oxalate  (cytosol)
   Genes: WP_093116648.1

Glyoxylate Metabolism
1. Glycerate kinase (GLYCK), EC 2.7.1.31
   ATP + (R)-Glycerate → 3-Phospho-D-glycerate + ADP + H+  (cytosol)
   Genes: WP_093116415.1
2. Glycolate dehydrogenase (NAD) (GLYCLTDx), EC 1.1.1.79
   Glyoxylate + H+ + NADH → Glycolate + NAD+  (cytosol)
   Genes: WP_093117454.1

Nitrogen metabolism
1. GLYCL 2 (GLYCL_2), EC 2.1.2.10
   CO2 + 5,10-Methylenetetrahydrofolate + NADH + Ammonium → Glycine + NAD+ + 5,6,7,8-Tetrahydrofolate  (cytosol)
   Genes: WP_093118490.1
2. Nitrite Reductase (Ubiquinole-8, periplasm) (NTRIR3pp)
   3 Ubiquinol-8 [cytosol] + 2 H+ [periplasm] + Nitrite [periplasm] → 3 Ubiquinone-8 [cytosol] + 2 H2O [periplasm] + Ammonium [periplasm]

Calvin cycle/Pentose phosphate pathway
1. Glyoxalase I; Ni-dependent (GLYOX_1), EC 4.4.1.5
   (R)-S-Lactoylglutathione ⇌ Reduced glutathione + Methylglyoxal  (cytosol)
   Genes: WP_093115477.1

Glutathione metabolism
1. Glutathione hydralase (periplasmic) (GTHRDH_syn), EC 3.4.19, 3.4.19.13
   Reduced glutathione + H2O → Cys-Gly + L-Glutamate  (cytosol)
   Genes: WP_093115444.1

Tyrosine metabolism
1. 2-hydroxyhepta-2,4-diene-1,7-dioate isomerase (HHDDI)
   2-Hydroxyhepta-2-4-dienedioate ⇌ 2-Oxohept-3-ene-1,7-dioate  (cytosol)
   Genes: WP_093116725.1

Terpenoid backbone biosynthesis
1. Hydroxymethylglutaryl-CoA lyase (HMGL), EC 4.1.3.4
   Hydroxymethylglutaryl CoA → Acetoacetate + Acetyl-CoA  (cytosol)
   Genes: WP_093118603.1

Glycine, serine, alanine, and threonine metabolism
1. HSDx, EC 1.1.1.3
   L-Homoserine + NAD+ ⇌ L-Aspartate 4-semialdehyde + H+ + NADH  (cytosol)
   Genes: WP_093116976.1

Citrate cycle (TCA cycle)
1. Isocitrate dehydrogenase (NAD) (ICDHx), EC 1.1.1.41
   Isocitrate + NAD+ ⇌ 2-Oxoglutarate + CO2 + NADH  (cytosol)
   Genes: WP_093115764.1

Fatty acid elongation
1. B-ketoacyl synthetase (palmitate, n-C16:0) (KAS8), EC 2.3.1.85
   Acetyl-CoA + 20 H+ + 7 Malonyl-CoA + 14 NADPH → 7 CO2 + 8 CoA + 6 H2O + Hexadecanoate (n-C16:0) + 14 NADP+  (cytosol)
   Genes: WP_093116881.1 and WP_093117379.1

Fructose and mannose metabolism
1. Mannose 1 phosphate guanylyltransferase (MAN1PT), EC 2.7.7.13
   GTP + H+ + D-Mannose 1-phosphate → GDP-D-mannose + Diphosphate  (cytosol)
   Genes: WP_093115236.1 or WP_093115242.1

Polyprenyl Metabolism
1. 2C-methyl-D-erythritol 2,4 cyclodiphosphate dehydratase (MECDPDH)
   2-C-methyl-D-erythritol 2,4-cyclodiphosphate + H+ → 1-hydroxy-2-methyl-2-(E)-butenyl 4-diphosphate + H2O  (cytosol)
   Genes: WP_093118080.1

Inositol phosphate metabolism
1. Myo Inositol 1 phosphate synthase (MI1PS), EC 5.5.1.4
   D-Glucose 6-phosphate → 1D-myo-Inositol 1-phosphate  (cytosol)
   Genes: WP_093116046.1

Nicotinate and nicotinamide metabolism
1. NAPRTase (NAPRT), EC 2.4.2.11
   H+ + Nicotinate + 5-Phospho-alpha-D-ribose 1-diphosphate → Nicotinate D-ribonucleotide + Diphosphate  (cytosol)
   Genes: WP_093116302.1

Channel-type facilitator
1. Nitrite transport, extracellular (NARK)
   Nitrite [cytosol] → Nitrite [extracellular space]
   Genes: WP_093118551.1

Other
1. Ammomnium proton dissociation (NH3c)
   H+ + Ammonia ⇌ Ammonium  (cytosol)
   Genes: none (spontaneous)

NAD Metabolism
1. Nicotinamide ribonucleotide phosphohydrolase (NMNHYD), EC 3.1.3.5
   H2O + NMN → Phosphate + N Ribosylnicotinamide C11H15N2O5  (cytosol)

Biomass and maintenance functions
1. Nucleoside-triphosphatase (ATP) (NTP1), EC 3.6.4.9
   ATP + H2O → ADP + H+ + Phosphate  (cytosol)
   Genes: WP_093116038.1 or WP_093117373.1
2. ATP maintenance requirement (ATPM), EC 3.6.1.15, 3.6.1.3, 3.6.1.5
   ATP + H2O → ADP + H+ + Phosphate  (cytosol)
   Genes: none (spontaneous)

Amino Acid Metabolism
1. Pyridoxal-5-phosphate synthase (PLPS)
   Glyceraldehyde 3-phosphate + L-Glutamine + Alpha-D-Ribose 5-phosphate → L-Glutamate + H+ + 3 H2O + Phosphate + Pyridoxal 5'-phosphate  (cytosol)
   Genes: WP_093117902.1 and WP_093117904.1
2. Ornithine transacetylase (ORNTAC), EC 2.3.1.35
   N2-Acetyl-L-ornithine + L-Glutamate ⇌ N-Acetyl-L-glutamate + Ornithine  (cytosol)
   Genes: WP_093118314.1

Photorespiration/Glyoxylate Degredation
1. Oxalate decarboxylase (OXADC), EC 4.1.1.2
   H+ + Oxalate → CO2 + Formate  (cytosol)

Gluconeogenesis
1. Pyruvate dehydrogenase (lipoamide) (PDHa), EC 1.2.4.1
   H+ + Pyruvate + Lipoamide → CO2 + S-Acetyldihydrolipoamide  (cytosol)
   Genes: WP_093116069.1
2. Pyruvate dehydrogenase (dihydrolipoamide) reversible (PDHbr), EC 2.3.1.12
   CoA + S-Acetyldihydrolipoamide ⇌ Acetyl-CoA + Dihydrolipoamide  (cytosol)
   Genes: WP_093116073.1

CoA Biosynthesis
1. 4'-Phosphopantothenate:L-cysteine ligase (PPNCL3), EC 6.3.2.5
   D-4'-Phosphopantothenate + ATP + L-Cysteine → N-((R)-4-Phosphopantothenoyl)-L-cysteine + AMP + H+ + Diphosphate  (cytosol)
   Genes: WP_093117962.1

Nucleotides and nucleic acids
1. Phosphoribosylformylglycinamidine synthase (PRFGS_1), EC 6.3.5.3
   ATP + N2-Formyl-N1-(5-phospho-D-ribosyl)glycinamide + L-Glutamine + H2O → ADP + 2-(Formamido)-N1-(5-phospho-D-ribosyl)acetamidine + L-Glutamate + 2 H+ + Phosphate  (cytosol)
   Genes: WP_093116018.1 and WP_093117272.1 and WP_093117274.1

Glycogen and sucrose metabolism
1. Sucrose phosphate synthase (SPS), EC 2.4.1.14
   D-Fructose 6-phosphate + UDPglucose → H+ + Sucrose 6-phosphate + UDP  (cytosol)
   Genes: WP_093117343.1

Alanine, aspartate and glutamate metabolism
1. Serine-pyruvate aminotransferase (SPTc), EC 2.6.1.51
   Pyruvate + L-Serine ⇌ L-Alanine + Hydroxypyruvate  (cytosol)
   Genes: WP_093118249.1

Oxidoreduction of electron transfer metabolites
1. Succinyl-coA reductase (NADPH) (SSCOARy), EC 1.2.1.76
   H+ + NADPH + Succinyl-CoA ⇌ CoA + NADP+ + Succinic semialdehyde  (cytosol)
   Genes: WP_093116320.1

FUM transport
1. Succinate:fumarate antiporter (SUCFUMt)
   Succinate [cytosol] + Fumarate [extracellular space] ⇌ Fumarate [cytosol] + Succinate [extracellular space]

Lipopolysaccharide biosynthesis
1. DTDP-4-dehydrorhamnose reductase (TDPDRRr), EC 1.1.1.133
   DTDP-L-rhamnose + NADP+ ⇌ DTDP-4-dehydro-6-deoxy-L-mannose + H+ + NADPH  (cytosol)
   Genes: WP_093117327.1

Cofactor and Prosthetic Group Metabolism
1. Hydrogen peroxide reductase (thioredoxin) (THIORDXi), EC 1.11.1.16
   Hydrogen peroxide + Reduced thioredoxin → 2 H2O + Oxidized thioredoxin  (cytosol)
   Genes: (WP_093116280.1 and WP_093117262.1) or (WP_093117262.1 and WP_093118035.1)

Tryptophan metabolism
1. Tryptophan transaminase (TRPTA), EC 2.6.1.27
   2-Oxoglutarate + L-Tryptophan ⇌ L-Glutamate + Indolepyruvate  (cytosol)
   Genes: WP_093116196.1

Aminosugar metabolism
1. UDP-N-acetyl-D-glucosamine 2-epimerase (Hydrolysis) (UAG2EMA), EC 5.1.3.7
   H2O + UDP-N-acetyl-D-glucosamine → N-Acetyl-D-mannosamine + H+ + UDP  (cytosol)
   Genes: WP_093116233.1

Xylan Metabolism
1. Xylanase (endo-acting) (extracellular) (XYL2e)
   H2O + Xylan (12 backbone units, 3 glcur side chain) → Xylan (4 backbone units, 1 glcur side chain) + Xylan (8 backbone units, 2 glcur side chain)  (extracellular space)
   Genes: WP_093115833.1
2. Xylanase (endo-acting) (extracellular) (XYLe)
   H2O + Xylan (8 backbone units, 2 glcur side chain) → 2 Xylan (4 backbone units, 1 glcur side chain)  (extracellular space)
   Genes: WP_093115833.1